Organism: Paenibacillus curdlanolyticus YK9. Proteins placed by automatic annotation (unreviewed entries).

Sub-pathway: D-xylulose 5-phosphate from L-arabinose (bacterial route)
Step 1 of 3: L-arabinose isomerase (EC 5.3.1.4). Genes: araA (PaecuDRAFT_4402, E0IFG1)
  beta-L-arabinopyranose = L-ribulose [RHEA:14821]

Pathway: L-arabinose degradation via L-ribulose (carbohydrate degradation) in Paenibacillus curdlanolyticus YK9.
